One subsystem of 2881271.3 (emmamglass/ProbioticsAndWomensHealth), a genome-scale metabolic model of Faecalibacterium longum CLA-AA-H243: 3 reactions.
The model file names no subsystems; reactions are grouped by the subsystem or pathway that their identifiers have in BiGG, VMH, KEGG or MetaCyc, so a group may be only a fragment of its pathway.

- Gibberellin A14 + O2 + 2-Oxoglutarate <=> Gibberellin A37 open lactone + CO2 + Succinate in the cytosol. RXN-7589 (EC 1.14.11.-), no gene assigned.
- O2 + 2-Oxoglutarate + Gibberellin A37 open lactone <=> Gibberellin A36 + H2O + CO2 + Succinate in the cytosol. RXN-7590 (EC 1.14.11.-), no gene assigned.
- NADP + O2 + 2-Oxoglutarate + Gibberellin A36 <=> NADPH + 2 CO2 + Succinate + Gibberellin A4 in the cytosol. rxn43642_c, no gene assigned.

Subsystem: gibberellin biosynthesis II (early C-3 hydroxylation)